Organism: Kyrpidia spormannii. Proteins placed by automatic annotation (unreviewed entries).

Sub-pathway: allantoate from (S)-allantoin
Step 1 of 1: allantoinase (EC 3.5.2.5). Genes: allB (CVV65_06240, A0A2K8N682)
  (S)-allantoin + H2O = allantoate + H(+) [RHEA:17029]

Pathway: (S)-allantoin degradation (nitrogen metabolism) in Kyrpidia spormannii.
